Neurotransmitter receptors and postsynaptic signal transmission

Organism: Dictyostelium discoideum
Source: Reactome R-DDI-112314; GO: chemical synaptic transmission (GO:0007268)

Inferred computationally, by protein orthology, from the curated human pathway; names of forms and residue numbers follow that pathway's proteins.

Parent pathway: Transmission across Chemical Synapses
Sub-pathways:
- Activation of NMDA receptors and postsynaptic events
- GABA receptor activation

Genes (sub-pathways included) (22): DDB_G0277449, acaA, gbqA, gpaA, gpaB, gpaC, gpaD, gpaE, gpaF, gpaG, gpaH, gpaI, gpaJ, gpaK, gpaL, grlE, grlP, grlQ, pkaC, pkaD, pkaR, pkgD